Hydrogen sulfide biosynthesis in Mycolicibacterium thermoresistibile ATCC 19527

Class: Sulfur metabolism. Proteins placed by automatic annotation (unreviewed entries).

Sub-pathway: sulfite from sulfate
Step 1 of 3: sulfate adenylyltransferase (EC 2.7.7.4). Genes: cysD (KEK_03437, G7CCJ1)
  sulfate + ATP + H(+) = adenosine 5'-phosphosulfate + diphosphate [RHEA:18133]
Step 1 of 3: sulfate adenylyltransferase (EC 2.7.7.4); adenylyl-sulfate kinase (EC 2.7.1.25). Genes: cysC (KEK_03442, G7CCJ2)
  sulfate + ATP + H(+) = adenosine 5'-phosphosulfate + diphosphate [RHEA:18133]
  adenosine 5'-phosphosulfate + ATP = 3'-phosphoadenylyl sulfate + ADP + H(+) [RHEA:24152]
